EMBL GEMs Leifsonia xyli 356 LXYL: Sulfur metabolism
Organism: Leifsonia xyli 356 LXYL
3 reactions and 2 genes.
The model file names no subsystems; reactions are grouped by the subsystem or pathway that their identifiers have in BiGG, VMH, KEGG or MetaCyc, so a group may be only a fragment of its pathway.

1. FMNH2 dependent monooxygenase (FDMOtau)
   Reduced FMN + O2 + Taurine => Aminoacetaldehyde + FMN + H+ + H2O + Sulfite  (cytosol)
   Genes: WP_048681420.1

2. Aminoacetaldehyde oxidation (ALDD31)
   Aminoacetaldehyde + H2O + NAD+ => Glycine + 2 H+ + NADH  (cytosol)
   Genes: WP_048679447.1

3. PAPSSH, EC 3.6.2.2
   H2O + 3'-Phosphoadenylyl sulfate => 2 H+ + Adenosine 3',5'-bisphosphate + Sulfate  (cytosol)

Genes: WP_048679447.1, WP_048681420.1